L-isoleucine biosynthesis in Marinomonas fungiae

Class: Amino-acid biosynthesis. Proteins placed by automatic annotation (unreviewed entries).

Sub-pathway: 2-oxobutanoate from L-threonine
Step 1 of 1: threonine ammonia-lyase (EC 4.3.1.19). Genes: ilvA (Ga0061065_11178, A0A0K6IQW3)
  L-threonine = 2-oxobutanoate + NH4(+) [RHEA:22108]

Sub-pathway: L-isoleucine from 2-oxobutanoate
Step 1 of 4: acetolactate synthase (EC 2.2.1.6). Genes: Ga0061065_102481 (A0A0K6IJ69), Ga0061065_102480 (A0A0K6IJ70)
  2 pyruvate + H(+) = (2S)-2-acetolactate + CO2 [RHEA:25249]
Step 2 of 4: ketol-acid reductoisomerase (NADP(+)) (EC 1.1.1.86); ketol-acid reductoisomerase [NAD(P)(+)] (EC 1.1.1.383). Genes: ilvC (Ga0061065_102484, A0A0K6IIK7)
  (2R)-2,3-dihydroxy-3-methylbutanoate + NADP(+) = (2S)-2-acetolactate + NADPH + H(+) [RHEA:22068]
  (2R,3R)-2,3-dihydroxy-3-methylpentanoate + NADP(+) = (S)-2-ethyl-2-hydroxy-3-oxobutanoate + NADPH + H(+) [RHEA:13493]
Step 3 of 4: dihydroxy-acid dehydratase (EC 4.2.1.9). Genes: ilvD (Ga0061065_11299, A0A0K6IRM5)
  (2R)-2,3-dihydroxy-3-methylbutanoate = 3-methyl-2-oxobutanoate + H2O [RHEA:24809]
  (2R,3R)-2,3-dihydroxy-3-methylpentanoate = (S)-3-methyl-2-oxopentanoate + H2O [RHEA:27694]
Step 4 of 4: branched-chain-amino-acid transaminase (EC 2.6.1.42). Genes: Ga0061065_10745 (A0A0K6IMZ2)
  L-isoleucine + 2-oxoglutarate = (S)-3-methyl-2-oxopentanoate + L-glutamate [RHEA:24801]
  L-valine + 2-oxoglutarate = 3-methyl-2-oxobutanoate + L-glutamate [RHEA:24813]
  L-leucine + 2-oxoglutarate = 4-methyl-2-oxopentanoate + L-glutamate [RHEA:18321]
